A KEGG organism pathway
Organism: Subtercola sp. PAMC28395 (Prokaryotes > Bacteria > Actinomycetota > Subtercola)
Derived from the reference map by orthology, which does not show that the pathway is active here.

[Reaction sequence 1]
1) beta-D-Glucose 6-phosphate => D-Glucono-1,5-lactone 6-phosphate. beta-D-Glucose 6-phosphate + NADP+ <=> D-Glucono-1,5-lactone 6-phosphate + NADPH + H+ (R02736, EC 1.1.1.363, 1.1.1.49). Catalysed by glucose-6-phosphate 1-dehydrogenase: KPL76_06960, KPL76_10300, KPL76_11130. Alternatively: beta-D-Glucose 6-phosphate + NAD+ <=> D-Glucono-1,5-lactone 6-phosphate + NADH + H+ (R10907, EC 1.1.1.363). Catalysed by glucose-6-phosphate 1-dehydrogenase: KPL76_06960, KPL76_10300, KPL76_11130.
2) D-Glucono-1,5-lactone 6-phosphate => 6-Phospho-D-gluconate. D-Glucono-1,5-lactone 6-phosphate + H2O <=> 6-Phospho-D-gluconate (R02035, EC 3.1.1.31). Catalysed by 6-phosphogluconolactonase: pgl (KPL76_11140).
3) 6-Phospho-D-gluconate => D-Ribulose 5-phosphate. 6-Phospho-D-gluconate + NADP+ <=> D-Ribulose 5-phosphate + CO2 + NADPH + H+ (R01528, EC 1.1.1.44). Catalysed by 6-phosphogluconate dehydrogenase: gnd (KPL76_04615), gndA (KPL76_14155). Alternatively: 6-Phospho-D-gluconate + NAD+ <=> D-Ribulose 5-phosphate + CO2 + NADH + H+ (R10221, EC 1.1.1.343). Catalysed by 6-phosphogluconate dehydrogenase: gnd, gndA.
4) D-Ribulose 5-phosphate <=> D-Xylulose 5-phosphate (R01529, EC 5.1.3.1). Catalysed by ribulose-phosphate 3-epimerase: rpe (KPL76_11420).
5) From the product of step 3: D-Ribulose 5-phosphate <=> D-Ribose 5-phosphate. D-Ribose 5-phosphate <=> D-Ribulose 5-phosphate (R01056, EC 5.3.1.6). Catalysed by ribose 5-phosphate isomerase B: KPL76_09000.
6) D-Ribose 5-phosphate + D-Xylulose 5-phosphate <=> Sedoheptulose 7-phosphate + D-Glyceraldehyde 3-phosphate. Sedoheptulose 7-phosphate + D-Glyceraldehyde 3-phosphate <=> D-Ribose 5-phosphate + D-Xylulose 5-phosphate (R01641, EC 2.2.1.1). Catalysed by transketolase: KPL76_11115.
7) Sedoheptulose 7-phosphate + D-Glyceraldehyde 3-phosphate <=> D-Erythrose 4-phosphate + D-Fructose 6-phosphate (R08575, EC 2.2.1.2). Catalysed by transaldolase: tal (KPL76_11120).
8) D-Erythrose 4-phosphate + D-Xylulose 5-phosphate <=> D-Fructose 6-phosphate + D-Glyceraldehyde 3-phosphate. D-Fructose 6-phosphate + D-Glyceraldehyde 3-phosphate <=> D-Erythrose 4-phosphate + D-Xylulose 5-phosphate (R01067, EC 2.2.1.1). Catalysed by transketolase: KPL76_11115.
9) D-Fructose 6-phosphate <=> alpha-D-Glucose 6-phosphate. alpha-D-Glucose 6-phosphate <=> D-Fructose 6-phosphate (R13199, EC 5.3.1.9). Catalysed by glucose-6-phosphate isomerase: pgi (KPL76_03780), KPL76_11125.
10) alpha-D-Glucose 6-phosphate <=> beta-D-Glucose 6-phosphate (R02739, EC 5.3.1.9). Catalysed by glucose-6-phosphate isomerase: pgi, KPL76_11125.

[Reaction sequence 2 (genes listed for only part of it)]
1) D-Ribulose 5-phosphate + Formaldehyde <=> D-arabino-Hex-3-ulose 6-phosphate. Reaction R05338. No gene is listed for this step.
2) D-arabino-Hex-3-ulose 6-phosphate <=> D-Fructose 6-phosphate. Reaction R05339. No gene is listed for this step.
3) D-Fructose 6-phosphate => D-Fructose 1,6-bisphosphate. ATP + D-Fructose 6-phosphate <=> ADP + D-Fructose 1,6-bisphosphate (R00756, EC 2.7.1.11). Catalysed by ATP-dependent phosphofructokinase / diphosphate-dependent phosphofructokinase: KPL76_11200.
4) D-Fructose 1,6-bisphosphate <=> D-Glyceraldehyde 3-phosphate. D-Fructose 1,6-bisphosphate <=> Glycerone phosphate + D-Glyceraldehyde 3-phosphate (R01068, EC 4.1.2.13). Catalysed by fructose-bisphosphate aldolase, class II: fbaA (KPL76_13730).

[Further reactions]
D-Ribose 5-phosphate <=> 5-Phospho-alpha-D-ribose 1-diphosphate. ATP + D-Ribose 5-phosphate <=> AMP + 5-Phospho-alpha-D-ribose 1-diphosphate (R01049, EC 2.7.6.1). Catalysed by ribose-phosphate pyrophosphokinase: KPL76_14175.
D-Xylulose 5-phosphate => D-Glyceraldehyde 3-phosphate. D-Xylulose 5-phosphate + Orthophosphate <=> Acetyl phosphate + D-Glyceraldehyde 3-phosphate + H2O (R01621, EC 4.1.2.9). Catalysed by xylulose-5-phosphate/fructose-6-phosphate phosphoketolase: KPL76_04350.
D-Fructose 6-phosphate <=> D-Fructose 1,6-bisphosphate. Diphosphate + D-Fructose 6-phosphate <=> Orthophosphate + D-Fructose 1,6-bisphosphate (R00764, EC 2.7.1.90). Catalysed by ATP-dependent phosphofructokinase / diphosphate-dependent phosphofructokinase: KPL76_11200.
D-Fructose 1,6-bisphosphate => D-Fructose 6-phosphate. D-Fructose 1,6-bisphosphate + H2O <=> D-Fructose 6-phosphate + Orthophosphate (R00762, EC 3.1.3.11). Catalysed by fructose-1,6-bisphosphatase II: glpX (KPL76_13725).
alpha-D-Glucose 6-phosphate <=> beta-D-Fructose 6-phosphate (R02740, EC 5.3.1.9). Catalysed by glucose-6-phosphate isomerase: pgi, KPL76_11125.
D-Gluconic acid => 6-Phospho-D-gluconate. ATP + D-Gluconic acid <=> ADP + 6-Phospho-D-gluconate (R01737, EC 2.7.1.12). Catalysed by gluconokinase: KPL76_03065.
D-Ribose <=> D-Ribose 5-phosphate. ATP + D-Ribose <=> ADP + D-Ribose 5-phosphate (R01051, EC 2.7.1.15). Catalysed by ribokinase: KPL76_04090.
alpha-D-Ribose 1-phosphate <=> D-Ribose 5-phosphate (R01057, EC 5.4.2.2). Catalysed by phosphoglucomutase: pgm (KPL76_04025).
2-Deoxy-D-ribose 5-phosphate <=> D-Glyceraldehyde 3-phosphate. 2-Deoxy-D-ribose 5-phosphate <=> D-Glyceraldehyde 3-phosphate + Acetaldehyde (R01066, EC 4.1.2.4). Catalysed by deoxyribose-phosphate aldolase: deoC (KPL76_07735).
Deoxyribose <=> 2-Deoxy-D-ribose 5-phosphate. 2-Deoxy-D-ribose 5-phosphate + ADP <=> Deoxyribose + ATP (R02750, EC 2.7.1.15). Catalysed by ribokinase: KPL76_04090.

Name of this pathway: Pentose phosphate pathway - Subtercola sp. PAMC28395
KEGG pathway subt00030
Class: Metabolism > Carbohydrate metabolism

[Modules complete in this genome]
Pentose phosphate pathway (Pentose phosphate cycle) (M00004)
PRPP biosynthesis, ribose-5P => PRPP (M00005)
Pentose phosphate pathway, oxidative phase, glucose-6P => ribulose-5P (M00006)
Pentose phosphate pathway, non-oxidative phase, fructose-6P => ribose-5P (M00007)
